L-arabinose degradation via L-ribulose in Micromonospora arida

Class: Carbohydrate degradation. Proteins placed by automatic annotation (unreviewed entries).

Sub-pathway: D-xylulose 5-phosphate from L-arabinose (bacterial route)
Step 1 of 3: L-arabinose isomerase (EC 5.3.1.4). Genes: araA (DLJ58_28010, A0A3N9WV40)
  beta-L-arabinopyranose = L-ribulose [RHEA:14821]
Step 2 of 3: ribulokinase (EC 2.7.1.16). Genes: araB (DLJ58_27980, A0A3N9WUL1)
  L-ribulose + ATP = L-ribulose 5-phosphate + ADP + H(+) [RHEA:22072]
  D-ribulose + ATP = D-ribulose 5-phosphate + ADP + H(+) [RHEA:17601]
